# Benzoate degradation - Actinocatenispora thailandica
KEGG pathway atl00362
Organism: Actinocatenispora thailandica (Prokaryotes > Bacteria > Actinomycetota > Actinocatenispora)
Genes are placed on KEGG's reference pathway by orthology. The organism may not use every step.
Class: Metabolism > Xenobiotics biodegradation and metabolism

Reactions
Cyclohexane-1-carboxylate => Cyclohexane-1-carbonyl-CoA. Cyclohexane-1-carboxylate + CoA + ATP <=> Cyclohexane-1-carbonyl-CoA + AMP + Diphosphate (R05620, EC 6.2.1.-). Catalysed by cyclohexanecarboxylate-CoA ligase: Athai_62050, Athai_27160.
2-Hydroxycyclohexane-1-carbonyl-CoA => 2-Oxocyclohexane-1-carbonyl-CoA. 2-Hydroxycyclohexane-1-carbonyl-CoA + NAD+ <=> 2-Oxocyclohexane-1-carbonyl-CoA + NADH + H+ (R05582, EC 1.1.1.-). Catalysed by 2-hydroxycyclohexanecarboxyl-CoA dehydrogenase: fabG_2 (Athai_14910).
2-Oxo-2,3-dihydrofuran-5-acetate => 3-Oxoadipate. 2-Oxo-2,3-dihydrofuran-5-acetate + H2O <=> 3-Oxoadipate (R02991, EC 3.1.1.24). Catalysed by 3-oxoadipate enol-lactonase: Athai_00680, Athai_68270.
Cyclohexane-1-carboxylate => trans-4-Hydroxycyclohexanecarboxylate. Cyclohexane-1-carboxylate + 2 Reduced ferredoxin + Oxygen + 2 H+ <=> trans-4-Hydroxycyclohexanecarboxylate + 2 Oxidized ferredoxin + H2O (R13327, EC 1.14.15.40). Catalysed by 3-phenylpropionate/trans-cinnamate dioxygenase ferredoxin reductase component: Athai_40100.
2-Hydroxymuconate <=> gamma-Oxalocrotonate (R03966, EC 5.3.2.6). Catalysed by 4-oxalocrotonate tautomerase: Athai_47550.
3-Oxoadipyl-CoA => Succinyl-CoA + Acetyl-CoA. Succinyl-CoA + Acetyl-CoA <=> CoA + 3-Oxoadipyl-CoA (R00829, EC 2.3.1.16). Catalysed by acetyl-CoA acyltransferase: fadA_1 (Athai_34510), fadA_3 (Athai_63130), Athai_10010.
2-Carboxy-2,5-dihydro-5-oxofuran-2-acetate <=> 2-Oxo-2,3-dihydrofuran-5-acetate. 2-Carboxy-2,5-dihydro-5-oxofuran-2-acetate <=> 2-Oxo-2,3-dihydrofuran-5-acetate + CO2 (R03470, EC 4.1.1.44). Catalysed by 4-carboxymuconolactone decarboxylase: pcaC (Athai_61130).
3-Oxopimeloyl-CoA => Glutaryl-CoA. 3-Oxopimeloyl-CoA + CoA <=> Glutaryl-CoA + Acetyl-CoA (R05586, EC 2.3.1.16). Catalysed by acetyl-CoA acyltransferase: fadA_1, fadA_3, Athai_10010.
Glutaryl-CoA => Crotonoyl-CoA. Glutaryl-CoA + Electron-transferring flavoprotein <=> Crotonoyl-CoA + Reduced electron-transferring flavoprotein + CO2 (R02488, EC 1.3.8.6). Catalysed by glutaryl-CoA dehydrogenase: Athai_29340.
Crotonoyl-CoA => (S)-3-Hydroxybutanoyl-CoA. (S)-3-Hydroxybutanoyl-CoA <=> Crotonoyl-CoA + H2O (R03026, EC 4.2.1.17). Catalysed by enoyl-CoA hydratase: Athai_21420.
(S)-3-Hydroxybutanoyl-CoA => Acetoacetyl-CoA. (S)-3-Hydroxybutanoyl-CoA + NADP+ <=> Acetoacetyl-CoA + NADPH + H+ (R01976, EC 1.1.1.157). Catalysed by 3-hydroxybutyryl-CoA dehydrogenase: paaH (Athai_35230), Athai_35560, Athai_66270.
Acetoacetyl-CoA => Acetyl-CoA. 2 Acetyl-CoA <=> CoA + Acetoacetyl-CoA (R00238, EC 2.3.1.16, 2.3.1.9). Catalysed by acetyl-CoA C-acetyltransferase: atoB (Athai_40820), Athai_05350, Athai_20750; acetyl-CoA acyltransferase: fadA_1, fadA_3, Athai_10010.
